Galactose metabolism in Marinobacter lipolyticus SM19

Class: Carbohydrate metabolism. Proteins placed by automatic annotation (unreviewed entries).

Member: UDP-glucose 4-epimerase (EC 5.1.3.2). Genes: MARLIPOL_08614 (R8B2I7)
  UDP-alpha-D-glucose = UDP-alpha-D-galactose [RHEA:22168]
